One subsystem of KBase model GCF_000022205.1, a genome-scale metabolic model of Halorubrum lacusprofundi ATCC 49239: 8 reactions and 21 genes.
The model file names no subsystems; reactions are grouped by the subsystem or pathway that their identifiers have in BiGG, VMH, KEGG or MetaCyc, so a group may be only a fragment of its pathway.

reaction | equation | compartment | EC | gene rule | PMID
nitrite transport in via proton symport, reversible | H+ [extracellular space] + Nitrite [extracellular space] ⇌ H+ [cytosol] + Nitrite [cytosol] | several | - | HLAC_RS06970 | -
Cadmium-translocating P-type ATPase | H2O [cytosol] + ATP [cytosol] + Cd2+ [cytosol] → ADP [cytosol] + Phosphate [cytosol] + H+ [cytosol] + Cd2+ [extracellular space] | several | 3.6.3.3, 3.6.3.46, 3.A.3.-.- | HLAC_RS10360 and HLAC_RS11965 and HLAC_RS14735 and HLAC_RS15045 and HLAC_RS14085 and HLAC_RS15025 and HLAC_RS14730 and HLAC_RS02865 and HLAC_RS09290 and HLAC_RS15210 | -
phosphate-transporting ATPase | H2O [cytosol] + ATP [cytosol] + Phosphate [extracellular space] ⇌ ADP [cytosol] + 2 Phosphate [cytosol] + H+ [cytosol] | several | 3.6.3.27, 3.A.1.7.-, 7.3.2.1 | pstC [HLAC_RS17175] and pstA [HLAC_RS17180] and pstB [HLAC_RS17185] and pstC [HLAC_RS02500] and pstB [HLAC_RS02510] and pstA [HLAC_RS02505] and HLAC_RS02495 and HLAC_RS17170 | -
zinc transport via ABC system | H2O [cytosol] + ATP [cytosol] + Zn2+ [extracellular space] → ADP [cytosol] + Phosphate [cytosol] + Zn2+ [cytosol] + H+ [cytosol] | several | 3.A.1.15.-, 7.2.2.s | HLAC_RS05900 and HLAC_RS05905 and HLAC_RS05910 and HLAC_RS04225 | -
K(+)-importing ATPase | H2O [cytosol] + ATP [cytosol] + K+ [extracellular space] → ADP [cytosol] + Phosphate [cytosol] + H+ [cytosol] + K+ [cytosol] | several | 3.6.3.10, 3.6.3.12, 7.2.2.d | HLAC_RS08695 | -
ATP phosphohydrolase (ferric-ion-transporting) | H2O [cytosol] + ATP [cytosol] + fe3 [extracellular space] → ADP [cytosol] + Phosphate [cytosol] + H+ [cytosol] + fe3 [cytosol] | several | 3.6.3.30, 7.2.2.e | - | -
Mercury (Hg+2) ABC transporter | H2O [cytosol] + ATP [cytosol] + Hg2+ [cytosol] → ADP [cytosol] + Phosphate [cytosol] + H+ [cytosol] + Hg2+ [extracellular space] | several | - | HLAC_RS10360 and HLAC_RS11965 and HLAC_RS14735 and HLAC_RS15045 and HLAC_RS14085 and HLAC_RS15025 and HLAC_RS14730 and HLAC_RS02865 and HLAC_RS09290 and HLAC_RS15210 | -
Hydrogen sulfide oxidation | Sulfate + H+ → 2 O2 + H2S | cytosol | - | - | -

Subsystem: Inorganic Ion Transport and Metabolism